1777.3 (emmamglass/ProbioticsAndWomensHealth): Aminobenzoate degradation
Organism: Mycobacterium gastri
10 reactions and 23 genes.
The model file names no subsystems; reactions are grouped by the subsystem or pathway that their identifiers have in BiGG, VMH, KEGG or MetaCyc, so a group may be only a fragment of its pathway.
The model names genes by KEGG entries, such as bbar:RHAL1_02254. These are probably homologs, not this organism's own genes.

reaction | equation | compartment | EC | gene rule | PMID
benzamide hydro-lyase | Cyanobenzene + H2O <=> Benzamide | cytosol | 4.2.1.84 | bbar:RHAL1_02254 or shy:SHJG_0832 | -
Acylamide aminohydrolase | Benzamide + H2O => Benzoate + NH3 | cytosol | 3.5.1.4 | mtu:Rv3375 or mkn:MKAN_24340 or mkn:MKAN_10420 or mkn:MKAN_11480 or lagg:B0E33_10030 or mkn:MKAN_04770 or mkn:MKAN_06715 | -
5-carboxyvanillate 5-carboxy-lyase (vanillate-forming) | 4-Hydroxy-5-methoxy-1,3-benzenedicarboxylate + H+ => CO2 + Vanillate | cytosol | - | rdi:CMV14_14525 or brf:E4M01_02255 | -
vanillate:oxygen oxidoreductase (demethylating) | Vanillate + NADH + O2 + H+ => Formaldehyde + Protocatechuate + H2O + NAD | cytosol | 1.14.13.82 | smal:SMALA_4661 or rhf:EUB48_08120 or bue:BRPE67_CCDS09760 or cdn:BN940_08506 | -
vanillin:NAD oxidoreductase | Vanillin + H2O + NAD <=> NADH + 2 H+ + Vanillate | cytosol | 1.2.1.67 | phr:C6569_00880 | -
rxn07627 | Thiobenzamide + NADPH + O2 + H+ <=> Thiobenzamide S-oxide + H2O + NADP | cytosol | 1.14.13.- | nsn:EXE58_08885 or rav:AAT18_01850 or mkn:MKAN_14405 | -
rxn07628 | Thiobenzamide S-oxide + NADPH + O2 + H+ <=> Thiobenzamide S,S-dioxide + H2O + NADP | cytosol | 1.14.13.- | nsn:EXE58_08885 or rav:AAT18_01850 or mkn:MKAN_14405 | -
5,5'-dehydrodivanillate,NADPH:oxygen oxidoreductase (demethylating) | 2,2'-dihydroxy-3,3'-dimethoxy-5,5'-dicarboxybiphenyl + NADPH + O2 + H+ => 2,2',3-Trihydroxy-3'-methoxy-5,5'-dicarboxybiphenyl + H2O + NADP + Formaldehyde | cytosol | - | mva:Mvan_1001 | -
Benzoyl phosphate phosphohydrolase | Benzoyl phosphate + H2O => Phosphate + H+ + Benzoate | cytosol | 3.6.1.7 | mkn:MKAN_24080 or pecq:AD017_30410 | -
Nitrobenzene 1,2-Dioxygenase | Nitrobenzol + O2 + 2 H+ <=> Nitrite + Catechol | cytosol | 1.14.-.- | bana:BARAN1_0305 | -